RNA processing > pre-mRNA splicing > U1/U2/U4/U5-associated Sm accessory ribonucleoprotein complex > component Sm-F
Schrenkiella parvula, MapMan bin assignment (PLAZA 5.0)

Identifier: 16.2.2.6
Parent bin: RNA processing > pre-mRNA splicing > U1/U2/U4/U5-associated Sm accessory ribonucleoprotein complex

Genes assigned to this bin (1):
- Sp7g28100
